# ENSRNOG00000062467
Organism: Rattus norvegicus (translated from human by orthology)
Identifier: A0A8I6AUS4

Regulation collected from pathway and interaction resources:
Foxp3 regulates transcription of ENSRNOG00000062467 [HTRIdb; PMID 20554955]